Butanoate metabolism - Pyramidobacter sp. YE332
KEGG pathway pyy00650
Organism: Pyramidobacter sp. YE332 (Prokaryotes > Bacteria > Synergistota > Pyramidobacter)
Projected from a reference pathway through KEGG orthologs, so not all of it need apply to this organism.
Class: Metabolism > Carbohydrate metabolism

[Reactions]
* Acetyl-CoA <=> Acetoacetyl-CoA. 2 Acetyl-CoA <=> CoA + Acetoacetyl-CoA (R00238, EC 2.3.1.9). Catalysed by acetyl-CoA C-acetyltransferase: RAH42_12325.
* (S)-3-Hydroxy-3-methylglutaryl-CoA => Acetoacetate + Acetyl-CoA. (S)-3-Hydroxy-3-methylglutaryl-CoA <=> Acetyl-CoA + Acetoacetate (R01360, EC 4.1.3.4). Catalysed by hydroxymethylglutaryl-CoA lyase: RAH42_05680.
* Acetoacetyl-CoA <=> Acetoacetate. Acetoacetyl-CoA + Acetate <=> Acetoacetate + Acetyl-CoA (R01359, EC 2.8.3.8). Catalysed by acetate CoA/acetoacetate CoA-transferase alpha subunit: RAH42_12315; acetate CoA/acetoacetate CoA-transferase beta subunit: RAH42_12320.
* Acetone <=> Propan-2-ol. Acetone + NADPH + H+ <=> Propan-2-ol + NADP+ (R01550, EC 1.1.1.80). Catalysed by isopropanol dehydrogenase (NADP+): RAH42_05135.
* Succinate <=> Fumarate. Quinone + Succinate <=> Hydroquinone + Fumarate (R02164, EC 1.3.5.1). Catalysed by succinate dehydrogenase flavoprotein subunit: RAH42_04490; succinate dehydrogenase iron-sulfur subunit: RAH42_04485.
* Pyruvate => Acetyl-CoA. 2 Reduced ferredoxin + Acetyl-CoA + CO2 + 2 H+ <=> 2 Oxidized ferredoxin + Pyruvate + CoA (R01196, EC 1.2.7.1, 1.2.7.11). Catalysed by 2-oxoglutarate/2-oxoacid ferredoxin oxidoreductase subunit alpha: vorB (RAH42_05645), RAH42_08075; 2-oxoglutarate/2-oxoacid ferredoxin oxidoreductase subunit beta: RAH42_05640, RAH42_08070; pyruvate-ferredoxin/flavodoxin oxidoreductase: nifJ (RAH42_05670), nifJ (RAH42_08750).
* Butanoyl-CoA <=> Butanoylphosphate. Butanoyl-CoA + Orthophosphate <=> CoA + Butanoylphosphate (R01174, EC 2.3.1.19). Catalysed by phosphate butyryltransferase: RAH42_09260.
* Butanoyl-CoA <=> Butanoic acid. Butanoyl-CoA + Acetate <=> Butanoic acid + Acetyl-CoA (R01179, EC 2.8.3.8). Catalysed by acetate CoA/acetoacetate CoA-transferase alpha subunit: RAH42_12315; acetate CoA/acetoacetate CoA-transferase beta subunit: RAH42_12320.
* Glutaconyl-1-CoA => Crotonoyl-CoA. Glutaconyl-1-CoA <=> Crotonoyl-CoA + CO2 (R03028, EC 1.3.8.6, 7.2.4.5). Catalysed by carboxybiotin decarboxylase: RAH42_00735, RAH42_08305; glutaconyl-CoA/methylmalonyl-CoA decarboxylase subunit gamma: RAH42_06620; glutaconyl-CoA/methylmalonyl-CoA decarboxylase subunit delta: RAH42_06625.
* Butanal <=> 1-Butanol. Butanal + NADH + H+ <=> 1-Butanol + NAD+ (R03544, EC 1.1.1.-). Catalysed by butanol dehydrogenase: RAH42_00030, RAH42_12795, RAH42_12940.
* Butanal <=> 1-Butanol. Butanal + NADPH + H+ <=> 1-Butanol + NADP+ (R03545, EC 1.1.1.-). Catalysed by butanol dehydrogenase: RAH42_00030, RAH42_12795, RAH42_12940.
* Succinyl-CoA <=> Succinate. Succinyl-CoA + Acetate <=> Acetyl-CoA + Succinate (R10343, EC 2.8.3.18). Catalysed by succinyl-CoA:acetate CoA-transferase: RAH42_01770.
